One subsystem of AGORA2 Bacteroides fragilis ERR1022457, a genome-scale metabolic model of Bacteroides fragilis ERR1022457, version 2.01: 24 reactions and 6 genes.

- chorismate → 4-hydroxybenzoate + Pyruvate in the cytosol. Chorismate pyruvate lyase (EC 4.1.3.40), no gene assigned.
- 4-hydroxybenzoate + all-trans-Octaprenyl diphosphate → 3-Octaprenyl-4-hydroxybenzoate + Diphosphate in the cytosol. Hydroxybenzoate octaprenyltransferase (EC 2.5.1.39), no gene assigned.
- 3-Octaprenyl-4-hydroxybenzoate + proton → 2-Octaprenylphenol + Carbon dioxide in the cytosol. Octaprenyl-hydroxybenzoate decarboxylase (EC 4.1.1.-), no gene assigned.
- 2-Octaprenylphenol + 2 ATP + 3 Water + Nicotinamide adenine dinucleotide → 2-Octaprenyl-6-hydroxyphenol + 2 ADP + 3 proton + Nicotinamide adenine dinucleotide - reduced + 2 hydrogenphosphate in the cytosol. 2-Octaprenylphenol hydroxylase (anaerobic), no gene assigned.
- 2-Octaprenyl-6-hydroxyphenol + S-Adenosyl-L-methionine → 2-Octaprenyl-6-methoxyphenol + S-Adenosyl-L-homocysteine + proton in the cytosol. 2-octaprenyl-6-hydroxyphenol methylase (EC 2.1.1.222, 2.1.1.64), no gene assigned.
- 2-Octaprenyl-6-methoxyphenol + 2 ATP + 3 Water + Nicotinamide adenine dinucleotide → 2-Octaprenyl-6-methoxy-1,4-benzoquinol + 2 ADP + 3 proton + Nicotinamide adenine dinucleotide - reduced + 2 hydrogenphosphate in the cytosol. 2-octaprenyl-6-methoxyphenol hydroxylase (anaerobic) (EC 1.14.13.-), no gene assigned.
- 2-Octaprenyl-6-methoxy-1,4-benzoquinol + S-Adenosyl-L-methionine → 2-Octaprenyl-3-methyl-6-methoxy- 1,4-benzoquinol + S-Adenosyl-L-homocysteine + proton in the cytosol. 2-Octaprenyl-6-methoxy-benzoquinol methylase (EC 2.1.1.201), no gene assigned.
- 2-Octaprenyl-3-methyl-6-methoxy- 1,4-benzoquinol + 2 ATP + 3 Water + Nicotinamide adenine dinucleotide → 2-Octaprenyl-3-methyl-5-hydroxy-6-methoxy-1,4-benzoquinol + 2 ADP + 3 proton + Nicotinamide adenine dinucleotide - reduced + 2 hydrogenphosphate in the cytosol. 2-Octaprenyl-3-methyl-6-methoxy-1,4-benzoquinol hydroxylase (anaerobic) (EC 1.14.13.-), no gene assigned.
- 2-Octaprenyl-3-methyl-5-hydroxy-6-methoxy-1,4-benzoquinol + S-Adenosyl-L-methionine → S-Adenosyl-L-homocysteine + proton + Ubiquinol-8 in the cytosol. 3-Dimethylubiquinonol 3-methyltransferase (EC 2.1.1.64), no gene assigned.
- S-Adenosyl-L-homocysteine + Menaquinol 7 + Nicotinamide adenine dinucleotide phosphate → 2-Demethylmenaquinone 7 + S-Adenosyl-L-methionine + Nicotinamide adenine dinucleotide phosphate - reduced in the cytosol. S-adenosylmethione,2-demthylmenaquinone methyltransferase (menaquinone 7), no gene assigned.
- 2-Demethylmenaquinone 7 + Carbon dioxide + Nicotinamide adenine dinucleotide - reduced + Diphosphate → 1,4-Dihydroxy-2-naphthoate + all-trans-Heptaprenyl diphosphate + Nicotinamide adenine dinucleotide in the cytosol. 1,4-dihydroxy-2-naphthoate polyprenyltransferase (EC 2.5.1.74), no gene assigned.
- 1,4-Dihydroxy-2-naphthoate + all-trans-Octaprenyl diphosphate → 2-Demethylmenaquinone 8 + Carbon dioxide + proton + Diphosphate in the cytosol. 1,4-dihydroxy-2-naphthoate octaprenyltransferase, no gene assigned.
- 2-Demethylmenaquinone 8 + S-Adenosyl-L-methionine → S-Adenosyl-L-homocysteine + proton + Menaquinone 8 in the cytosol. S-adenosylmethione:2-demthylmenaquinone methyltransferase (menaquinone 8), encoded by ERR1022457.contigs.RAST.CDS.968.
- S-Adenosyl-L-methionine + Demethylphylloquinone ⇌ S-Adenosyl-L-homocysteine + proton + phylloquinone in the cytosol. 2-heptaprenyl-1,4-naphthoquinone methyltransferase (EC 2.1.1.163) (EC 2.1.1.-), encoded by ERR1022457.contigs.RAST.CDS.968.
- 1,4-Dihydroxy-2-naphthoate + proton + all-trans-Octaprenyl diphosphate → 2-Demethylmenaquinol 8 + Carbon dioxide + Diphosphate in the cytosol. 1,4-dihydroxy-2-naphthoate octaprenyltransferase (EC 2.5.1.74), no gene assigned.
- 2-Demethylmenaquinol 8 + S-Adenosyl-L-methionine → S-Adenosyl-L-homocysteine + proton + Menaquinol 8 in the cytosol. S-adenosylmethione:2-demthylmenaquinole methyltransferase (menaquinone 8) (EC 2.1.1.163), no gene assigned.
- 2-Oxoglutarate + proton + Isochorismate ⇌ 2-Succinyl-6-hydroxy-2,4-cyclohexadiene-1-carboxylate + Carbon dioxide + Pyruvate in the cytosol. 2 succinyl 6 hydroxy 2 4 cyclohexadiene 1 carboxylate synthase (EC 4.2.99.20, 2.2.1.9), no gene assigned.
- 2-Succinyl-6-hydroxy-2,4-cyclohexadiene-1-carboxylate → Water + o-Succinylbenzoate in the cytosol. O-succinylbenzoate-CoA synthase (EC 4.2.1.-), encoded by ERR1022457.contigs.RAST.CDS.789.
- ATP + Coenzyme A + o-Succinylbenzoate → AMP + Diphosphate + O-Succinylbenzoyl-CoA in the cytosol. o-succinylbenzoate-CoA ligase (EC 6.2.1.26), encoded by ERR1022457.contigs.RAST.CDS.790.
- proton + O-Succinylbenzoyl-CoA → 1,4-Dihydroxy-2-naphthoyl-CoA + Water in the cytosol. 1,4-dihydroxy-2-naphthoyl-CoA synthase, encoded by ERR1022457.contigs.RAST.CDS.788.
- 1,4-Dihydroxy-2-naphthoyl-CoA + Water → Coenzyme A + 1,4-Dihydroxy-2-naphthoate + proton in the cytosol. 1,4-dihydroxy-2-naphthoyl-CoA hydrolase, no gene assigned.
- O-Succinylbenzoyl-CoA → Coenzyme A + 1,4-Dihydroxy-2-naphthoate in the cytosol. naphthoate synthase (EC 4.1.3.36), encoded by ERR1022457.contigs.RAST.CDS.788.
- chorismate ⇌ Isochorismate in the cytosol. isochorismate synthase (EC 5.4.99.6), encoded by ERR1022457.contigs.RAST.CDS.786 or ERR1022457.contigs.RAST.CDS.786.
- 2-Oxoglutarate + proton + Isochorismate → 2-Succinyl-5-enolpyruvyl-6-hydroxy-3-cyclohexene-1-carboxylate + Carbon dioxide in the cytosol. 2-succinyl-5-enolpyruvyl-6-hydroxy-3-cyclohexene-1-carboxylic-acid synthase (EC 2.2.1.9), encoded by ERR1022457.contigs.RAST.CDS.787.

Subsystem: Ubiquinone and other terpenoid-quinone biosynthesis